MapMan bin: External stimuli response > pathogen > pattern-triggered immunity (PTI) network
Species: Solanum tuberosum
Database: MapMan bin assignment (PLAZA 5.0)
Identifier: 26.9.1
Parent bin: External stimuli response > pathogen
Child terms with annotated genes: External stimuli response > pathogen > pattern-triggered immunity (PTI) network > bacterial elicitor response (10); External stimuli response > pathogen > pattern-triggered immunity (PTI) network > fungal elicitor response (8); External stimuli response > pathogen > pattern-triggered immunity (PTI) network > nematode elicitor response (2)

External stimuli response > pathogen > pattern-triggered immunity (PTI) network > bacterial elicitor response (10):
- LOC102586923 (protein kinase APK1A, chloroplastic)
- LOC102591184 (probable serine/threonine-protein kinase At4g35230)
- LOC102602779 (protein kinase APK1B, chloroplastic-like)
- PGSC0003DMG400004409
- PGSC0003DMG400027536
- LOC102593118 (LRR receptor-like serine/threonine-protein kinase FLS2)
- PGSC0003DMG400012594
- LOC102597976 (probable receptor-like protein kinase At5g15080)
- LOC102594269 (probable serine/threonine-protein kinase NAK)
- PGSC0003DMG400017690

External stimuli response > pathogen > pattern-triggered immunity (PTI) network > fungal elicitor response (8):
LOC102590835, LOC102580181, PGSC0003DMG400018637, LOC102584774, LOC102595931, PGSC0003DMG400028561, LOC102600521, LOC102605405

External stimuli response > pathogen > pattern-triggered immunity (PTI) network > nematode elicitor response (2):
LOC102581992, LOC102604375
